Menaquinone biosynthesis in Alkanindiges illinoisensis

Class: Quinol/quinone metabolism. Proteins placed by automatic annotation (unreviewed entries).

Sub-pathway: menaquinol from 1,4-dihydroxy-2-naphthoate
Step 2 of 2: demethylmenaquinone methyltransferase (EC 2.1.1.163); 2-methoxy-6-polyprenyl-1,4-benzoquinol methylase (EC 2.1.1.201). Genes: ubiE (E2B99_04315, A0A4Y7XDU9)
  a 2-demethylmenaquinol + S-adenosyl-L-methionine = a menaquinol + S-adenosyl-L-homocysteine + H(+) [RHEA:42640]
  a 2-methoxy-6-(all-trans-polyprenyl)benzene-1,4-diol + S-adenosyl-L-methionine = a 5-methoxy-2-methyl-3-(all-trans-polyprenyl)benzene-1,4-diol + S-adenosyl-L-homocysteine + H(+) [RHEA:28286]
